Pathway: Glioma - Vicugna pacos (alpaca)
KEGG pathway vpc05214
Organism: Vicugna pacos (alpaca) (Eukaryotes > Animals > Mammals > Artiodactyla)
Derived from the reference map by orthology, which does not show that the pathway is active here.
Class: Human Diseases > Cancer: specific types

Gliomas are the most common of the primary brain tumors and account for more than 40% of all central nervous system neoplasms. Gliomas include tumours that are composed predominantly of astrocytes (astrocytomas), oligodendrocytes (oligodendrogliomas), mixtures of various glial cells (for example,oligoastrocytomas) and ependymal cells (ependymomas). The most malignant form of infiltrating astrocytoma - glioblastoma multiforme (GBM) - is one of the most aggressive human cancers. GBM may develop de novo (primary glioblastoma) or by progression from low-grade or anaplastic astrocytoma (secondary glioblastoma). Primary glioblastomas develop in older patients and typically show genetic alterations (EGFR amplification, p16/INK4a deletion, and PTEN mutations) at frequencies of 24-34%. Secondary glioblastomas develop in younger patients and frequently show overexpression of PDGF and CDK4 as well as p53 mutations (65%) and loss of Rb playing major roles in such transformations. Loss of PTEN has been implicated in both pathways, although it is much more common in the pathogenesis of primary GBM.

[Interactions and regulation (reference wiring, genes placed by orthology)]
Key: -> activation, -| inhibition, => induced expression, =| repressed expression, --- binding, -+- dissociation, ..> indirect effect, -/- lost interaction, ... state change.
EGF -> EGFR
EGFR -> PLCG1/PLCG2; SHC1 group (SHC1, SHC2, SHC3, SHC4) (phosphorylation)
EGFR -> PIK3CD group (PIK3CD, PIK3CB, PIK3CA, PIK3R1, PIK3R3, PIK3R2)
PLCG1/PLCG2 -> D-myo-Inositol 1,4,5-trisphosphate; Diacylglycerol
Diacylglycerol -> PRKCA/PRKCB/PRKCG
PRKCA/PRKCB/PRKCG -> HRAS/KRAS/NRAS (indirect effect)
HRAS/KRAS/NRAS -> BRAF/RAF1/ARAF; PIK3CD group
PIK3CD group -> Phosphatidylinositol-3,4,5-trisphosphate
Phosphatidylinositol-3,4,5-trisphosphate -> AKT1/AKT3/AKT2
AKT1/AKT3/AKT2 -> MTOR (phosphorylation)
BRAF/RAF1/ARAF -> MAP2K1/MAP2K2 (phosphorylation)
MAP2K1/MAP2K2 -> MAPK1/MAPK3 (phosphorylation)
SHC1 group -> GRB2
GRB2 -> SOS2/SOS1
SOS2/SOS1 -> HRAS/KRAS/NRAS
TGFA -> EGFR
PDGFA/PDGFB -> PDGFRA/PDGFRB
PDGFRA/PDGFRB -> PLCG1/PLCG2; SHC1 group (phosphorylation)
PDGFRA/PDGFRB -> PIK3CD group
IGF1 -> IGF1R
IGF1R -> PLCG1/PLCG2; SHC1 group (phosphorylation)
IGF1R -> PIK3CD group
Calcium cation -> CALM2 group (CALM2, CALM3, CALM1, CALML5, CALML4, 102532310 [CALM]); PRKCA/PRKCB/PRKCG
CALM2 group -> CAMK1D group (CAMK1D, CAMK1, CAMK1G, CAMK2B, CAMK2G, CAMK2D, CAMK2A, CAMK4)
CAMK1D group -> HRAS/KRAS/NRAS (indirect effect)
MDM2 -| TP53
TP53 => CDKN1A
CDKN1A -| the complex of CCND1 + CDK4/CDK6
the complex of CCND1 + CDK4/CDK6 phosphorylates RB1
RB1 -+- E2F1/E2F2/E2F3
PTEN -/- Phosphatidylinositol-3,4,5-trisphosphate
D-myo-Inositol 1,4,5-trisphosphate -> PLCG1/PLCG2
TP53 -/- CDKN1A; GADD45A/GADD45B/GADD45G; BAX; BAK1; DDB2; POLK
the complex of CCND1 + CDK4/CDK6 phosphorylates RB1

[Genes]
PIK3CD (102524821): phosphatidylinositol 4,5-bisphosphate 3-kinase catalytic subunit delta isoform [K00922; EC 2.7.1.153]
PIK3CB (102540289): phosphatidylinositol 4,5-bisphosphate 3-kinase catalytic subunit beta isoform [K00922; EC 2.7.1.153]
PIK3CA (102543068): phosphatidylinositol 4,5-bisphosphate 3-kinase catalytic subunit alpha isoform [K00922; EC 2.7.1.153]
PTEN (102530539): phosphatidylinositol 3,4,5-trisphosphate 3-phosphatase and dual-specificity protein phosphatase PTEN [K01110; EC 3.1.3.16, 3.1.3.48, 3.1.3.67]
PLCG1 (102542680): 1-phosphatidylinositol 4,5-bisphosphate phosphodiesterase gamma-1 isoform X1 [K01116; EC 3.1.4.11]
CDK4 (102532580): cyclin-dependent kinase 4 isoform X1 [K02089; EC 2.7.11.22]
CDK6 (102538603): cyclin-dependent kinase 6 [K02091; EC 2.7.11.22]
BAX (102543566): apoptosis regulator BAX isoform X1 [K02159]
CALM2 (102531096): calmodulin-2 [K02183]
102532310: calmodulin-like [K02183]
CALM3 (102533842): calmodulin-3 [K02183]
CALM1 (102539425): calmodulin-1 [K02183]
CALML5 (102542241): calmodulin-like protein 5 [K02183]
CALML4 (102544854): LOW QUALITY PROTEIN: calmodulin-like protein 4 [K02183]
PIK3R1 (102532395): phosphatidylinositol 3-kinase regulatory subunit alpha isoform X1 [K02649]
PIK3R3 (102536225): phosphoinositide-3-kinase regulatory subunit alpha/beta/delta [K02649]
PIK3R2 (102536302): phosphatidylinositol 3-kinase regulatory subunit beta [K02649]
PRKCA (102541926): protein kinase C alpha type isoform X2 [K02677; EC 2.7.11.13]
HRAS (102525363): GTPase HRas isoform X1 [K02833]
SOS2 (102541429): son of sevenless homolog 2 [K03099]
SOS1 (102543818): son of sevenless homolog 1 isoform X1 [K03099]
POLK (102543754): DNA polymerase kappa isoform X1 [K03511; EC 2.7.7.7]
EGF (102537002): pro-epidermal growth factor isoform X1 [K04357]
PDGFA (102532201): platelet-derived growth factor subunit A isoform X1 [K04359]
EGFR (102538051): LOW QUALITY PROTEIN: epidermal growth factor receptor [K04361; EC 2.7.10.1]
PDGFRA (102528303): platelet-derived growth factor receptor alpha [K04363; EC 2.7.10.1]
GRB2 (102532895): growth factor receptor-bound protein 2 [K04364]
BRAF (102528789): serine/threonine-protein kinase B-raf isoform X1 [K04365; EC 2.7.11.1]
RAF1 (102543308): RAF proto-oncogene serine/threonine-protein kinase isoform X1 [K04366; EC 2.7.11.1]
MAP2K1 (102530118): dual specificity mitogen-activated protein kinase kinase 1 [K04368; EC 2.7.12.2]
MAP2K2 (102534668): dual specificity mitogen-activated protein kinase kinase 2 [K04369; EC 2.7.12.2]
MAPK1 (102528720): mitogen-activated protein kinase 1 [K04371; EC 2.7.11.24]
MAPK3 (102536713): mitogen-activated protein kinase 3 [K04371; EC 2.7.11.24]
GADD45A (102529235): growth arrest and DNA damage-inducible protein GADD45 alpha isoform X1 [K04402]
GADD45B (102540823): growth arrest and DNA damage-inducible protein GADD45 beta [K04402]
GADD45G (102544589): growth arrest and DNA damage-inducible protein GADD45 gamma-like [K04402]
TP53 (102530959): cellular tumor antigen p53 [K04451]
AKT1 (102526860): RAC-alpha serine/threonine-protein kinase isoform X1 [K04456; EC 2.7.11.1]
AKT3 (102542031): RAC-gamma serine/threonine-protein kinase isoform X1 [K04456; EC 2.7.11.1]
AKT2 (102546009): RAC-beta serine/threonine-protein kinase isoform X1 [K04456; EC 2.7.11.1]
CCND1 (102529872): G1/S-specific cyclin-D1 [K04503]
CAMK2B (102536144): calcium/calmodulin-dependent protein kinase type II subunit beta isoform X1 [K04515; EC 2.7.11.17]
CAMK2G (102541361): calcium/calmodulin-dependent protein kinase type II subunit gamma [K04515; EC 2.7.11.17]
CAMK2D (102543778): calcium/calmodulin-dependent protein kinase type II subunit delta isoform X3 [K04515; EC 2.7.11.17]
CAMK2A (102544405): calcium/calmodulin-dependent protein kinase type II subunit alpha isoform X1 [K04515; EC 2.7.11.17]
IGF1R (102535933): insulin-like growth factor 1 receptor [K05087; EC 2.7.10.1]
PDGFRB (102545129): platelet-derived growth factor receptor beta [K05089; EC 2.7.10.1]
IGF1 (102527219): insulin-like growth factor I isoform X1 [K05459]
PLCG2 (102540897): 1-phosphatidylinositol 4,5-bisphosphate phosphodiesterase gamma-2 isoform X1 [K05859; EC 3.1.4.11]
CAMK4 (102539084): calcium/calmodulin-dependent protein kinase type IV isoform X2 [K05869; EC 2.7.11.17]
SHC1 (102526482): SHC-transforming protein 1 isoform X1 [K06279]
RB1 (102545797): LOW QUALITY PROTEIN: retinoblastoma-associated protein [K06618]
E2F3 (102539538): transcription factor E2F3 isoform X1 [K06620]
CDKN1A (102538980): cyclin-dependent kinase inhibitor 1 isoform X2 [K06625]
MDM2 (102536736): E3 ubiquitin-protein ligase Mdm2 isoform X1 [K06643; EC 2.3.2.27]
MTOR (102529880): LOW QUALITY PROTEIN: serine/threonine-protein kinase mTOR [K07203; EC 2.7.11.1]
KRAS (102529990): GTPase KRas isoform X2 [K07827]
NRAS (102534785): GTPase NRas [K07828]
TGFA (102525265): protransforming growth factor alpha [K08774]
CAMK1D (102525948): calcium/calmodulin-dependent protein kinase type 1D isoform X1 [K08794; EC 2.7.11.17]
CAMK1 (102529759): calcium/calmodulin-dependent protein kinase type 1 isoform X1 [K08794; EC 2.7.11.17]
CAMK1G (102545162): calcium/calmodulin-dependent protein kinase type 1G isoform X2 [K08794; EC 2.7.11.17]
ARAF (102529339): serine/threonine-protein kinase A-Raf isoform X1 [K08845; EC 2.7.11.1]
E2F2 (102525226): transcription factor E2F2 [K09389]
DDB2 (102532209): DNA damage-binding protein 2 isoform X7 [K10140]
BAK1 (102528494): bcl-2 homologous antagonist/killer isoform X1 [K14021]
PDGFB (102530206): platelet-derived growth factor subunit B [K17386]
SHC2 (102526634): SHC-transforming protein 2 isoform X1 [K17447]
SHC3 (102541852): SHC-transforming protein 3 [K17448]
SHC4 (102528702): SHC-transforming protein 4 [K17449]
E2F1 (102527293): transcription factor E2F1 [K17454]
PRKCB (102526158): protein kinase C beta type isoform X1 [K19662; EC 2.7.11.13]
PRKCG (102542323): protein kinase C gamma type [K19663; EC 2.7.11.13]
